Ribosome - Candidatus Tremblaya princeps PCVAL
KEGG pathway tpq03010
Organism: Candidatus Tremblaya princeps PCVAL (Prokaryotes > Bacteria > Betaproteobacteria > Tremblayella)
Projected from a reference pathway through KEGG orthologs, so not all of it need apply to this organism.
Only part of this genome's gene assignments is listed here.
Class: Genetic Information Processing > Translation

Genes
  rrsA (TCP_030): 16S ribosomal RNA [K01977]
  rrsA (TCP_125): 16S ribosomal RNA [K01977]
  rrlA (TCP_031): 23S ribosomal RNA [K01980]
  rrlA (TCP_124): 23S ribosomal RNA [K01980]
  rrfA (TCP_032): 5S ribosomal RNA [K01985]
  rrfA (TCP_123): 5S ribosomal RNA [K01985]
  rplJ (TCP_120): large subunit ribosomal protein L10 [K02864]
  rplK (TCP_121): large subunit ribosomal protein L11 [K02867]
  rplM (TCP_006): large subunit ribosomal protein L13 [K02871]
  rplN (TCP_102): large subunit ribosomal protein L14 [K02874]
  rplO (TCP_094): large subunit ribosomal protein L15 [K02876]
  rplP (TCP_104): large subunit ribosomal protein L16 [K02878]
  rplQ (TCP_087): large subunit ribosomal protein L17 [K02879]
  rplR (TCP_097): large subunit ribosomal protein L18 [K02881]
  rplS (TCP_017): large subunit ribosomal protein L19 [K02884]
  rplB (TCP_108): large subunit ribosomal protein L2 [K02886]
  rplT (TCP_048): large subunit ribosomal protein L20 [K02887]
  rplV (TCP_106): large subunit ribosomal protein L22 [K02890]
  rpmA (TCP_034): large subunit ribosomal protein L27 [K02899]
  rpmB (TCP_063): large subunit ribosomal protein L28 [K02902]
  rplC (TCP_111): large subunit ribosomal protein L3 [K02906]
  rpmD (TCP_095): large subunit ribosomal protein L30 [K02907]
  rmpE (TCP_040): large subunit ribosomal protein L31 [K02909]
  rpmF (TCP_147): large subunit ribosomal protein L32 [K02911]
  rpmG (TCP_064): large subunit ribosomal protein L33 [K02913]
  rpmH (TCP_132): large subunit ribosomal protein L34 [K02914]
  rpmI (TCP_049): large subunit ribosomal protein L35 [K02916]
  rpmJ (TCP_092): large subunit ribosomal protein L36 [K02919]
  rplD (TCP_110): large subunit ribosomal protein L4 [K02926]
  rplE (TCP_101): large subunit ribosomal protein L5 [K02931]
  rplF (TCP_098): large subunit ribosomal protein L6 [K02933]
  rplL (TCP_119): large subunit ribosomal protein L7/L12 [K02935]
  rplI (TCP_044): large subunit ribosomal protein L9 [K02939]
  rpsA (TCP_015): small subunit ribosomal protein S1 [K02945]
  rpsJ (TCP_112): small subunit ribosomal protein S10 [K02946]
  rpsK (TCP_090): small subunit ribosomal protein S11 [K02948]
  rpsL (TCP_116): small subunit ribosomal protein S12 [K02950]
  rpsM (TCP_091): small subunit ribosomal protein S13 [K02952]
  rpsN (TCP_100): small subunit ribosomal protein S14 [K02954]
  rpsO (TCP_029): small subunit ribosomal protein S15 [K02956]
  rpsO (TCP_126): small subunit ribosomal protein S15 [K02956]
  rpsP (TCP_016): small subunit ribosomal protein S16 [K02959]
  rpsQ (TCP_103): small subunit ribosomal protein S17 [K02961]
  rpsR (TCP_045): small subunit ribosomal protein S18 [K02963]
  rpsS (TCP_107): small subunit ribosomal protein S19 [K02965]
  rpsB (TCP_054): small subunit ribosomal protein S2 [K02967]
  rpsT (TCP_004): small subunit ribosomal protein S20 [K02968]
  rpsU (TCP_141): small subunit ribosomal protein S21 [K02970]
  rpsC (TCP_105): small subunit ribosomal protein S3 [K02982]
  rpsD (TCP_089): small subunit ribosomal protein S4 [K02986]
  rpsE (TCP_096): small subunit ribosomal protein S5 [K02988]
  rpsF (TCP_046): small subunit ribosomal protein S6 [K02990]
  rpsG (TCP_115): small subunit ribosomal protein S7 [K02992]
  rpsH (TCP_099): small subunit ribosomal protein S8 [K02994]
  rpsI (TCP_007): small subunit ribosomal protein S9 [K02996]
